A KEGG organism pathway
Organism: Roseimaritima multifibrata (Prokaryotes > Bacteria > Planctomycetota > Roseimaritima)
Projected from a reference pathway through KEGG orthologs, so not all of it need apply to this organism.

[Reaction sequence 1 (genes listed for only part of it)]
(1) D-Glucose 1-phosphate => UDP-glucose. Reaction R00289. No gene is listed for this step.
(2) UDP-glucose => Amylose. Reaction R00292. No gene is listed for this step.
(3) From the substrate of step 1: D-Glucose 1-phosphate => ADP-glucose. ATP + D-Glucose 1-phosphate <=> Diphosphate + ADP-glucose (R00948, EC 2.7.7.27). Catalysed by glucose-1-phosphate adenylyltransferase: glgC_1 (FF011L_00430), glgC_2 (FF011L_22200).
(4) ADP-glucose => Amylose. ADP-glucose + Amylose <=> ADP + Amylose (R02421, EC 2.4.1.21). Catalysed by starch synthase: glgA_1 (FF011L_10430).
(5) Amylose <=> Starch (R02110, EC 2.4.1.18). Catalysed by 1,4-alpha-glucan branching enzyme: glgB_2 (FF011L_45590), glgB_1 (FF011L_14370).

[Reaction sequence 2 (genes listed for only part of it)]
(1) D-Glucose 1-phosphate => ADP-glucose. Reaction R00948 (glgC_1, glgC_2), as in step 3 of reaction sequence 1.
(2) ADP-glucose => Amylose. Reaction R02421 (glgA_1), as in step 4 of reaction sequence 1.
(3) Amylose => Starch. Reaction R02110 (glgB_2, glgB_1), as in step 5 of reaction sequence 1.
(4) Starch => Maltodextrin. Starch + n H2O <=> (n+1) Maltodextrin (R11261, EC 3.2.1.68). Catalysed by isoamylase: glgX_1 (FF011L_27500), glgX_2 (FF011L_31150), glgX_3 (FF011L_32370).
(5) Maltodextrin <=> 1-alpha-D-[(1->4)-alpha-D-Glucosyl](n-1)-alpha-D-glucopyranoside. Reaction R01824. No gene is listed for this step.
(6) 1-alpha-D-[(1->4)-alpha-D-Glucosyl](n-1)-alpha-D-glucopyranoside => alpha,alpha-Trehalose. 1-alpha-D-[(1->4)-alpha-D-Glucosyl](n-1)-alpha-D-glucopyranoside + H2O <=> alpha,alpha-Trehalose + Maltodextrin (R11256, EC 3.2.1.141). Catalysed by maltooligosyltrehalose trehalohydrolase: treZ (FF011L_42470).

[Reaction sequence 3]
(1) Starch => D-Glucose 1-phosphate. Starch + Orthophosphate <=> Amylose + D-Glucose 1-phosphate (R02111, EC 2.4.1.1). Catalysed by glycogen phosphorylase: malP_2 (FF011L_38520), malP_1 (FF011L_27470); 4-alpha-glucanotransferase: malQ (FF011L_38530); 4-alpha-glucanotransferase: amyA (FF011L_10450).
(2) D-Glucose 1-phosphate <=> D-Glucose 6-phosphate (R08639, EC 5.4.2.2). Catalysed by phosphoglucomutase: pgm (FF011L_48320).

[Further reactions]
D-Glucose 1-phosphate => CDP-glucose. CTP + D-Glucose 1-phosphate <=> Diphosphate + CDP-glucose (R00956, EC 2.7.7.33). Catalysed by glucose-1-phosphate cytidylyltransferase: rfbF (FF011L_47800).
D-Glucose => D-Glucose 6-phosphate. ATP + D-Glucose <=> ADP + D-Glucose 6-phosphate (R00299, EC 2.7.1.2). Catalysed by glucokinase: glkA (FF011L_46720), glcK (FF011L_11410).
D-Glucose 6-phosphate <=> D-Fructose 6-phosphate (R00771, EC 5.3.1.9). Catalysed by glucose-6-phosphate isomerase: pgi (FF011L_41340).
Maltose => D-Glucose. Maltose + H2O <=> 2 D-Glucose (R00028, EC 3.2.1.20). Catalysed by alpha-glucosidase: FF011L_05800.
Maltose => D-Glucose + Amylose. Amylose + n D-Glucose <=> n Maltose (R05196, EC 2.4.1.25). Catalysed by 4-alpha-glucanotransferase: malQ; 4-alpha-glucanotransferase: amyA.
UDP-glucose => Sucrose 6'-phosphate. UDP-glucose + D-Fructose 6-phosphate <=> UDP + Sucrose 6'-phosphate (R00766, EC 2.4.1.14). Catalysed by sucrose-phosphate synthase: mfpsA (FF011L_55410).
Sucrose => D-Glucose + D-Fructose. Sucrose + H2O <=> D-Fructose + D-Glucose (R00801, EC 3.2.1.20). Catalysed by alpha-glucosidase: FF011L_05800.
D-Fructose => D-Fructose 6-phosphate. ATP + D-Fructose <=> ADP + D-Fructose 6-phosphate (R00760, EC 2.7.1.4). Catalysed by fructokinase: kdgK (FF011L_23220).
Sucrose => D-Fructose + Amylose. Sucrose + Amylose <=> D-Fructose + Amylose (R01823, EC 2.4.1.4). Catalysed by amylosucrase: ams (FF011L_55400).

This pathway is Starch and sucrose metabolism - Roseimaritima multifibrata.
KEGG pathway rml00500
Class: Metabolism > Carbohydrate metabolism

[Modules complete in this genome]
Glycogen biosynthesis, glucose-1P => glycogen/starch (M00854)
